Protein processing in endoplasmic reticulum - Xanthomonas oryzae pv. oryzicola BLS256
KEGG pathway xor04141
Organism: Xanthomonas oryzae pv. oryzicola BLS256 (Prokaryotes > Bacteria > other Gammaproteobacteria > Xanthomonas)
The steps and any description are KEGG's general ones. This genome's genes are matched to them by orthology.
Class: Genetic Information Processing > Folding, sorting and degradation

The endoplasmic reticulum (ER) is a subcellular organelle where proteins are folded with the help of lumenal chaperones. Newly synthesized peptides enter the ER via the sec61 pore and are glycosylated. Correctly folded proteins are packaged into transport vesicles that shuttle them to the Golgi complex. Misfolded proteins are retained within the ER lumen in complex with molecular chaperones. Proteins that are terminally misfolded bind to BiP and are directed toward degradation through the proteasome in a process called ER-associated degradation (ERAD). Accumulation of misfolded proteins in the ER causes ER stress and activates a signaling pathway called the unfolded protein response (UPR). In certain severe situations, however, the protective mechanisms activated by the UPR are not sufficient to restore normal ER function and cells die by apoptosis.

Genes:
htpG (XOC_1939): chaperone protein htpG [K04079]
hsp90 (XOC_3438): Hsp90 protein [K04079]
XOC_1206: low molecular weight heat shock protein [K13993]
